Protoporphyrin-IX biosynthesis in Solemya pervernicosa gill symbiont

Class: Porphyrin-containing compound metabolism. Proteins placed by automatic annotation (unreviewed entries).

Sub-pathway: 5-aminolevulinate from L-glutamyl-tRNA(Glu)
Step 1 of 2: glutamyl-tRNA reductase (EC 1.2.1.70). Genes: hemA (BOW53_14875, A0A1T2L0T1)
  (S)-4-amino-5-oxopentanoate + tRNA(Glu) + NADP(+) = L-glutamyl-tRNA(Glu) + NADPH + H(+) [RHEA:12344]
Step 2 of 2: glutamate-1-semialdehyde 2,1-aminomutase (EC 5.4.3.8). Genes: hemL (BOW53_08465, A0A1T2L5A7)
  (S)-4-amino-5-oxopentanoate = 5-aminolevulinate [RHEA:14265]

Sub-pathway: coproporphyrinogen-III from 5-aminolevulinate
Step 1 of 4: porphobilinogen synthase (EC 4.2.1.24). Genes: BOW53_04465 (A0A1T2L803)
  2 5-aminolevulinate = porphobilinogen + 2 H2O + H(+) [RHEA:24064]
Step 2 of 4: hydroxymethylbilane synthase (EC 2.5.1.61). Genes: hemC (BOW53_11965, A0A1T2L2D8)
  4 porphobilinogen + H2O = hydroxymethylbilane + 4 NH4(+) [RHEA:13185]
Step 4 of 4: uroporphyrinogen decarboxylase (EC 4.1.1.37). Genes: hemE (BOW53_00100, A0A1T2LAZ8)
  uroporphyrinogen III + 4 H(+) = coproporphyrinogen III + 4 CO2 [RHEA:19865]

Sub-pathway: protoporphyrinogen-IX from coproporphyrinogen-III (AdoMet route)
Step 1 of 1: coproporphyrinogen dehydrogenase (EC 1.3.98.3). Genes: BOW53_06190 (A0A1T2L6Z1)
  coproporphyrinogen III + 2 S-adenosyl-L-methionine = protoporphyrinogen IX + 2 5'-deoxyadenosine + 2 L-methionine + 2 CO2 [RHEA:15425]

Sub-pathway: protoporphyrinogen-IX from coproporphyrinogen-III (O2 route)
Step 1 of 1: coproporphyrinogen oxidase (EC 1.3.3.3). Genes: hemF (BOW53_04500, A0A1T2L810)
  coproporphyrinogen III + O2 + 2 H(+) = protoporphyrinogen IX + 2 CO2 + 2 H2O [RHEA:18257]

Sub-pathway: protoporphyrin-IX from protoporphyrinogen-IX
Step 1 of 1. Genes: BOW53_08430 (A0A1T2L5B6)
  protoporphyrinogen IX + 3 A = protoporphyrin IX + 3 AH2 [RHEA:62000]

Not placed at a step:
Other members. Genes: BOW53_11960 (A0A1T2L2F0)
